LPS lipid A biosynthesis in Planococcus halotolerans

Class: Bacterial outer membrane biogenesis. Proteins placed by automatic annotation (unreviewed entries).

Member: UDP-N-acetylglucosamine diphosphorylase (EC 2.7.7.23); glucosamine-1-phosphate N-acetyltransferase (EC 2.3.1.157). Genes: glmU (DP120_17970, A0A365KI52)
  N-acetyl-alpha-D-glucosamine 1-phosphate + UTP + H(+) = UDP-N-acetyl-alpha-D-glucosamine + diphosphate [RHEA:13509]
  alpha-D-glucosamine 1-phosphate + acetyl-CoA = N-acetyl-alpha-D-glucosamine 1-phosphate + CoA + H(+) [RHEA:13725]
